16S rRNA modification in Cognatishimia activa ECT2AJA-044

Genome GCF_017798205.1 (Alphaproteobacteria); 12 of 16 orthologous groups present.

- RsmA, 16S rRNA A1518 and A1519 N6-dimethyltransferase RsmA/KsgA/DIM1 (COG0030; EC 2.1.1.182): HZ995_RS13960 (WP_209356273.1, 280 aa)
  adenosine(1518)/adenosine(1519) in 16S rRNA + 4 S-adenosyl-L-methionine = N(6)-dimethyladenosine(1518)/N(6)-dimethyladenosine(1519) in 16S rRNA + 4 S-adenosyl-L-homocysteine + 4 H(+)
- RsmB, 16S rRNA C967 or C1407 C5-methylase, RsmB/RsmF family (COG0144; EC 2.1.1.176): HZ995_RS07505 (WP_209358041.1, 422 aa), HZ995_RS14685 (WP_209356403.1, 384 aa)
  cytidine(967) in 16S rRNA + S-adenosyl-L-methionine = 5-methylcytidine(967) in 16S rRNA + S-adenosyl-L-homocysteine + H(+)
- RsmC, 16S rRNA G1207 or 23S rRNA G1835 methylase RsmC/RlmG (COG2813; EC 2.1.1.172;EC 2.1.1.174): HZ995_RS04060 (WP_209357402.1, 327 aa)
  guanosine(1207) in 16S rRNA + S-adenosyl-L-methionine = N(2)-methylguanosine(1207) in 16S rRNA + S-adenosyl-L-homocysteine + H(+); guanosine(1835) in 23S rRNA + S-adenosyl-L-methionine = N(2)-methylguanosine(1835) in 23S rRNA + S-adenosyl-L-homocysteine + H(+)
- RsmD, 16S rRNA G966 N2-methylase RsmD (COG0742; EC 2.1.1.171): HZ995_RS08250 (WP_209355204.1, 187 aa)
  guanosine(966) in 16S rRNA + S-adenosyl-L-methionine = N(2)-methylguanosine(966) in 16S rRNA + S-adenosyl-L-homocysteine + H(+)
- RsmE, 16S rRNA U1498 N3-methylase RsmE (COG1385; EC 2.1.1.193): HZ995_RS16090 (WP_245168744.1, 252 aa)
  uridine(1498) in 16S rRNA + S-adenosyl-L-methionine = N(3)-methyluridine(1498) in 16S rRNA + S-adenosyl-L-homocysteine + H(+)
- RsmG, 16S rRNA G527 N7-methylase RsmG (COG0357; EC 2.1.1.170): HZ995_RS06180 (WP_209357786.1, 207 aa)
  guanosine(527) in 16S rRNA + S-adenosyl-L-methionine = N(7)-methylguanosine(527) in 16S rRNA + S-adenosyl-L-homocysteine
- RmsH, 16S rRNA C1402 N4-methylase RsmH (COG0275; EC 2.1.1.199): HZ995_RS15920 (WP_209356632.1, 333 aa)
  cytidine(1402) in 16S rRNA + S-adenosyl-L-methionine = N(4)-methylcytidine(1402) in 16S rRNA + S-adenosyl-L-homocysteine + H(+)
- RsmI, 16S rRNA C1402 (ribose-2'-O) methylase RsmI (COG0313; EC 2.1.1.198): HZ995_RS03495 (WP_209357296.1, 286 aa)
  cytidine(1402) in 16S rRNA + S-adenosyl-L-methionine = 2'-O-methylcytidine(1402) in 16S rRNA + S-adenosyl-L-homocysteine + H(+)
- RimM, 16S rRNA maturation factor RimM (COG0806): HZ995_RS08530 (WP_209355256.1, 170 aa)
- RsuA, 16S rRNA U516 or 23S rRNA U2605 pseudouridylate synthase RsuA (COG1187; EC 5.4.99.19): HZ995_RS08475 (WP_209355246.1, 185 aa), HZ995_RS12270 (WP_209355938.1, 323 aa)
  uridine(516) in 16S rRNA = pseudouridine(516) in 16S rRNA
- YbeY, 16S rRNA maturation RNase YbeY (COG0319): HZ995_RS10940 (WP_209355689.1, 163 aa)
- RlmE, 16S rRNA U1369 methylase RlmE/FtsJ (COG0293): HZ995_RS14740 (WP_209356410.1, 235 aa)
Not found in this genome: IMP4 (COG2136), Nop10 (COG2260), Tsr3 (COG2042), GAR1 (COG3277)
